Pathway: RNA degradation - Mycoplasma aquilae
KEGG pathway maql03018
Organism: Mycoplasma aquilae (Prokaryotes > Bacteria > Mycoplasmatota > Mycoplasma)
The steps and any description are KEGG's general ones. This genome's genes are matched to them by orthology.
Only part of this genome's gene assignments is listed here.
Class: Genetic Information Processing > Folding, sorting and degradation

The correct processing, quality control and turnover of cellular RNA molecules are critical to many aspects in the expression of genetic information. In eukaryotes, two major pathways of mRNA decay exist and both pathways are initiated by poly(A) shortening of the mRNA. In the 5' to 3' pathway, this is followed by decapping which then permits the 5' to 3' exonucleolytic degradation of transcripts. In the 3' to 5' pathway, the exosome, a large multisubunit complex, plays a key role. The exosome exists in archaeal cells, too. In bacteria, endoribonuclease E, a key enzyme involved in RNA decay and processing, organizes a protein complex called degradosome. RNase E or R interacts with the phosphate-dependent exoribonuclease polynucleotide phosphorylase, DEAD-box helicases, and additional factors in the RNA-degrading complex.

[Genes]
* eno (ACM0IS_00115): enolase 1/2/3 [K01689; EC 4.2.1.11]
* dnaK (ACM0IS_02950): molecular chaperone DnaK [K04043]
* rnr (ACM0IS_01295): ribonuclease R [K12573; EC 3.1.13.1]
